Valine, leucine and isoleucine degradation - Granulicella tundricola
KEGG pathway acm00280
Organism: Granulicella tundricola (Prokaryotes > Bacteria > Acidobacteriota > Granulicella)
Genes are placed on KEGG's reference pathway by orthology. The organism may not use every step.
Class: Metabolism > Amino acid metabolism

Leucine degradation, leucine => acetoacetate + acetyl-CoA (module M00036, partly present)
Step 1: L-Leucine <=> 4-Methyl-2-oxopentanoate. L-Leucine + 2-Oxoglutarate <=> 4-Methyl-2-oxopentanoate + L-Glutamate (R01090, EC 2.6.1.42). Catalysed by branched-chain amino acid aminotransferase: AciX9_3251.
Step 2: 4-Methyl-2-oxopentanoate + Enzyme N6-(lipoyl)lysine => [Dihydrolipoyllysine-residue (2-methylpropanoyl)transferase] S-(3-methylbutanoyl)dihydrolipoyllysine. 4-Methyl-2-oxopentanoate + Thiamin diphosphate <=> 3-Methyl-1-hydroxybutyl-ThPP + CO2 (R07601, EC 1.2.4.4). Catalysed by 2-oxoisovalerate dehydrogenase E1 component: AciX9_1679. Then: 3-Methyl-1-hydroxybutyl-ThPP + Enzyme N6-(lipoyl)lysine <=> [Dihydrolipoyllysine-residue (2-methylpropanoyl)transferase] S-(3-methylbutanoyl)dihydrolipoyllysine + Thiamin diphosphate (R07602, EC 1.2.4.4). Catalysed by 2-oxoisovalerate dehydrogenase E1 component: AciX9_1679.
Step 3: [Dihydrolipoyllysine-residue (2-methylpropanoyl)transferase] S-(3-methylbutanoyl)dihydrolipoyllysine => 3-Methylbutanoyl-CoA + Enzyme N6-(dihydrolipoyl)lysine. Reaction R04097. No gene is listed for this step.
Step 4: Enzyme N6-(dihydrolipoyl)lysine => Enzyme N6-(lipoyl)lysine. Enzyme N6-(dihydrolipoyl)lysine + NAD+ <=> Enzyme N6-(lipoyl)lysine + NADH + H+ (R07618, EC 1.8.1.4). Catalysed by dihydrolipoyl dehydrogenase: AciX9_0020.
Step 5: From the product of step 3: 3-Methylbutanoyl-CoA => 3-Methylcrotonyl-CoA. Reaction R04095. No gene is listed for this step.
Step 6: 3-Methylcrotonyl-CoA => 3-Methylglutaconyl-CoA. Reaction R04138. No gene is listed for this step.
Step 7: 3-Methylglutaconyl-CoA <=> (S)-3-Hydroxy-3-methylglutaryl-CoA. (S)-3-Hydroxy-3-methylglutaryl-CoA <=> 3-Methylglutaconyl-CoA + H2O (R02085, EC 4.2.1.18). Catalysed by methylglutaconyl-CoA hydratase: AciX9_1109.
Step 8: (S)-3-Hydroxy-3-methylglutaryl-CoA => Acetoacetate. (S)-3-Hydroxy-3-methylglutaryl-CoA <=> Acetyl-CoA + Acetoacetate (R01360, EC 4.1.3.4). Catalysed by hydroxymethylglutaryl-CoA lyase: AciX9_1108.

Further reactions
* (S)-Methylmalonyl-CoA <=> (R)-Methylmalonyl-CoA. (R)-Methylmalonyl-CoA <=> (S)-Methylmalonyl-CoA (R02765, EC 5.1.99.1). Catalysed by methylmalonyl-CoA/ethylmalonyl-CoA epimerase: AciX9_1171.
* 3-Methyl-2-oxobutanoic acid + Thiamin diphosphate => 2-Methyl-1-hydroxypropyl-ThPP. 3-Methyl-2-oxobutanoic acid + Thiamin diphosphate <=> 2-Methyl-1-hydroxypropyl-ThPP + CO2 (R07599, EC 1.2.4.4). Catalysed by 2-oxoisovalerate dehydrogenase E1 component: AciX9_1679.
* 2-Methyl-1-hydroxypropyl-ThPP + Enzyme N6-(lipoyl)lysine <=> [Dihydrolipoyllysine-residue (2-methylpropanoyl)transferase] S-(2-methylpropanoyl)dihydrolipoyllysine + Thiamin diphosphate (R07600, EC 1.2.4.4). Catalysed by 2-oxoisovalerate dehydrogenase E1 component: AciX9_1679.
* (S)-3-Methyl-2-oxopentanoic acid + Thiamin diphosphate => 2-Methyl-1-hydroxybutyl-ThPP. (S)-3-Methyl-2-oxopentanoic acid + Thiamin diphosphate <=> 2-Methyl-1-hydroxybutyl-ThPP + CO2 (R07603, EC 1.2.4.4). Catalysed by 2-oxoisovalerate dehydrogenase E1 component: AciX9_1679.
* Enzyme N6-(lipoyl)lysine + 2-Methyl-1-hydroxybutyl-ThPP => [Dihydrolipoyllysine-residue (2-methylpropanoyl)transferase] S-(2-methylbutanoyl)dihydrolipoyllysine + Thiamin diphosphate. 2-Methyl-1-hydroxybutyl-ThPP + Enzyme N6-(lipoyl)lysine <=> [Dihydrolipoyllysine-residue (2-methylpropanoyl)transferase] S-(2-methylbutanoyl)dihydrolipoyllysine + Thiamin diphosphate (R07604, EC 1.2.4.4). Catalysed by 2-oxoisovalerate dehydrogenase E1 component: AciX9_1679.
* 2-Methylacetoacetyl-CoA => Propanoyl-CoA + Acetyl-CoA. Propanoyl-CoA + Acetyl-CoA <=> CoA + 2-Methylacetoacetyl-CoA (R00927, EC 2.3.1.16). Catalysed by acetyl-CoA acyltransferase: AciX9_2142.
* Acetyl-CoA <=> Acetoacetyl-CoA. 2 Acetyl-CoA <=> CoA + Acetoacetyl-CoA (R00238, EC 2.3.1.16, 2.3.1.9). Catalysed by acetyl-CoA C-acetyltransferase: AciX9_1021; acetyl-CoA acyltransferase: AciX9_2142.
* Acetoacetate <=> Acetoacetyl-CoA. Succinyl-CoA + Acetoacetate <=> Succinate + Acetoacetyl-CoA (R00410, EC 2.8.3.5). Catalysed by 3-oxoacid CoA-transferase subunit A: AciX9_3223; 3-oxoacid CoA-transferase subunit B: AciX9_3222.
* L-Valine <=> 3-Methyl-2-oxobutanoic acid. L-Valine + 2-Oxoglutarate <=> 3-Methyl-2-oxobutanoic acid + L-Glutamate (R01214, EC 2.6.1.42). Catalysed by branched-chain amino acid aminotransferase: AciX9_3251.
* 2-Methyl-3-oxopropanoate => Propanoyl-CoA. 2-Methyl-3-oxopropanoate + CoA + NAD+ <=> Propanoyl-CoA + CO2 + NADH + H+ (R00922, EC 1.2.1.27). Catalysed by malonate-semialdehyde dehydrogenase (acetylating) / methylmalonate-semialdehyde dehydrogenase: AciX9_0254.
* L-Isoleucine <=> (S)-3-Methyl-2-oxopentanoic acid. L-Isoleucine + 2-Oxoglutarate <=> (S)-3-Methyl-2-oxopentanoic acid + L-Glutamate (R02199, EC 2.6.1.42). Catalysed by branched-chain amino acid aminotransferase: AciX9_3251.
